# Lipid metabolism > fatty acid synthesis > citrate shuttle

Organism: Arabidopsis thaliana
Source: MapMan bin assignment (Mercator4 X4, Ensembl Plants 39)

Lipid metabolism > fatty acid synthesis > citrate shuttle > ATP-dependent citrate lyase complex (5):
- ACLB-1 (ATP-citrate lyase B-1)
- ACLA-1 (ATP-citrate lyase A-1)
- ACLA-2 (ATP-citrate lyase A-2)
- ACLA-3 (ATP-citrate lyase A-3)
- ACLB-2 (ATP citrate lyase subunit B 2)

Lipid metabolism > fatty acid synthesis > citrate shuttle > cytosolic NAD-dependent malate dehydrogenase (2):
- c-NAD-MDH2 (Lactate/malate dehydrogenase family protein)
- c-NAD-MDH3 (Lactate/malate dehydrogenase family protein)

Lipid metabolism > fatty acid synthesis > citrate shuttle > cytosolic NADP-dependent malic enzyme (3):
- NADP-ME1 (NADP-malic enzyme 1)
- NADP-ME2 (NADP-malic enzyme 2)
- NADP-ME3 (NADP-malic enzyme 3)

Lipid metabolism > fatty acid synthesis > citrate shuttle > mitochondrial pyruvate transporter (3):
- AT4G05590 (pyruvate carrier-like protein)
- AT4G14695 (Uncharacterized protein family (UPF0041))
- AT5G20090 (Uncharacterized protein family (UPF0041))

Identifier: 5.1.1
Parent bin: Lipid metabolism > fatty acid synthesis
Child terms with annotated genes: Lipid metabolism > fatty acid synthesis > citrate shuttle > ATP-dependent citrate lyase complex (5); Lipid metabolism > fatty acid synthesis > citrate shuttle > cytosolic NAD-dependent malate dehydrogenase (2); Lipid metabolism > fatty acid synthesis > citrate shuttle > cytosolic NADP-dependent malic enzyme (3); Lipid metabolism > fatty acid synthesis > citrate shuttle > mitochondrial pyruvate transporter (3)
